# Biosynthesis of various antibiotics - Nocardia arthritidis
KEGG pathway nah00998
Organism: Nocardia arthritidis (Prokaryotes > Bacteria > Actinomycetota > Nocardia)
Genes are placed on KEGG's reference pathway by orthology. The organism may not use every step.
Only part of this genome's gene assignments is listed here.
Class: Metabolism > Biosynthesis of other secondary metabolites

Reactions:
- Phosphoenolpyruvate <=> 3-Phosphonopyruvate (R00661, EC 5.4.2.9). Catalysed by phosphoenolpyruvate phosphomutase: F5544_23990.
- 3-Phosphonopyruvate => Phosphonoacetaldehyde. 3-Phosphonopyruvate <=> Phosphonoacetaldehyde + CO2 (R04053, EC 4.1.1.82). Catalysed by phosphonopyruvate decarboxylase: F5544_23985.
